Glycolysis in Streptomyces mutabilis

Class: Carbohydrate degradation. Proteins placed by automatic annotation (unreviewed entries).

Sub-pathway: D-glyceraldehyde 3-phosphate and glycerone phosphate from D-glucose
Step 2 of 4: glucose-6-phosphate isomerase (EC 5.3.1.9). Genes: pgi (FM21_17130, A0A086MUQ7), pgi (FM21_08430, A0A086N4Q4)
  alpha-D-glucose 6-phosphate = beta-D-fructose 6-phosphate [RHEA:11816]
Step 3 of 4: 6-phosphofructokinase (EC 2.7.1.11). Genes: pfkA (FM21_32440, A0A086MRK3), pfkA (FM21_22770, A0A086MXK2), pfkA (FM21_12015, A0A086N6K4)
  beta-D-fructose 6-phosphate + ATP = beta-D-fructose 1,6-bisphosphate + ADP + H(+) [RHEA:16109]
Step 4 of 4: fructose-bisphosphate aldolase (EC 4.1.2.13). Genes: FM21_32510 (A0A086MRL7), FM21_01025 (A0A086N0W0)
  beta-D-fructose 1,6-bisphosphate = D-glyceraldehyde 3-phosphate + dihydroxyacetone phosphate [RHEA:14729]

Sub-pathway: D-glyceraldehyde 3-phosphate from glycerone phosphate
Step 1 of 1: triose-phosphate isomerase (EC 5.3.1.1). Genes: tpiA (FM21_08415, A0A086N4Q1)
  D-glyceraldehyde 3-phosphate = dihydroxyacetone phosphate [RHEA:18585]

Sub-pathway: pyruvate from D-glyceraldehyde 3-phosphate
Step 2 of 5: phosphoglycerate kinase (EC 2.7.2.3). Genes: pgk (FM21_08410, A0A086N4Q0)
  (2R)-3-phosphoglycerate + ATP = (2R)-3-phospho-glyceroyl phosphate + ADP [RHEA:14801]
Step 3 of 5: phosphoglycerate mutase (2,3-diphosphoglycerate-dependent) (EC 5.4.2.11); phosphoglycerate mutase (2,3-diphosphoglycerate-independent) (EC 5.4.2.12). Genes: gpmA (FM21_28465, A0A086MT98)
  (2R)-2-phosphoglycerate = (2R)-3-phosphoglycerate [RHEA:15901]
Step 4 of 5: phosphopyruvate hydratase (EC 4.2.1.11). Genes: eno (FM21_02980, A0A086N1W1)
  (2R)-2-phosphoglycerate = phosphoenolpyruvate + H2O [RHEA:10164]
Step 5 of 5: pyruvate kinase (EC 2.7.1.40). Genes: FM21_22785 (A0A086MXK5), FM21_08045 (A0A086N4I5)
  pyruvate + ATP = phosphoenolpyruvate + ADP + H(+) [RHEA:18157]
